L-proline degradation into L-glutamate in Thermobispora bispora DSM 43833

Class: Amino-acid degradation. Proteins placed by automatic annotation (unreviewed entries).

Sub-pathway: L-glutamate from L-proline
Step 1 of 2: proline dehydrogenase (EC 1.5.5.2). Genes: Tbis_1511 (D6YA85)
  L-proline + a quinone = (S)-1-pyrroline-5-carboxylate + a quinol + H(+) [RHEA:23784]
Step 2 of 2: L-glutamate gamma-semialdehyde dehydrogenase (EC 1.2.1.88). Genes: Tbis_1510 (D6YA84)
  L-glutamate 5-semialdehyde + NAD(+) + H2O = L-glutamate + NADH + 2 H(+) [RHEA:30235]
